Gut microbiome atlas model msp_0384: Reactions with no subsystem (part 3 of 3)
Organism: unclassified Clostridiales 5 (metagenomic species pangenome msp_0384)
449 reactions.

302. diacylglycerol kinase (n-C16:1), EC 2.7.1.107
   ATP + 1,2-Diacyl-sn-glycerol dihexadec-9-enoyl -> ADP + 1,2-dihexadec-9-enoyl-sn-glycerol 3-phosphate  (cytosol)

303. diacylglycerol kinase (n-C18:0), EC 2.7.1.107
   ATP + 1,2-Diacyl-sn-glycerol dioctadecanoyl -> ADP + 1,2-dioctadecanoyl-sn-glycerol 3-phosphate  (cytosol)

304. diacylglycerol kinase (n-C18:1), EC 2.7.1.107
   ATP + 1,2-Diacyl-sn-glycerol dioctadec-11-enoyl -> ADP + 1,2-dioctadec-11-enoyl-sn-glycerol 3-phosphate  (cytosol)

305. enoyl-[acyl-carrier-protein] reductase (NADH) (n-C12:1), EC 1.3.1.9
   NADH + H+ + trans-3-cis-5-dodecenoyl-[acyl-carrier protein] -> NAD + cis-dodec-5-enoyl-[acyl-carrier protein]  (cytosol)

306. enoyl-[acyl-carrier-protein] reductase (NADPH) (n-C12:1), EC 1.3.1.10
   NADPH + H+ + trans-3-cis-5-dodecenoyl-[acyl-carrier protein] -> NADP + cis-dodec-5-enoyl-[acyl-carrier protein]  (cytosol)

307. enoyl-[acyl-carrier-protein] reductase (NADH) (n-C14:1), EC 1.3.1.9
   NADH + H+ + trans-3-cis-7-myristoleoyl-[acyl-carrier protein] -> NAD + Tetradecenoyl-ACP  (cytosol)

308. enoyl-[acyl-carrier-protein] reductase (NADPH) (n-C14:1), EC 1.3.1.10
   NADPH + H+ + trans-3-cis-7-myristoleoyl-[acyl-carrier protein] -> NADP + Tetradecenoyl-ACP  (cytosol)

309. enoyl-[acyl-carrier-protein] reductase (NADH) (n-C16:1), EC 1.3.1.9
   NADH + H+ + trans-3-cis-9-palmitoleoyl-[acyl-carrier protein] -> NAD + Hexadecenoyl-ACP  (cytosol)

310. enoyl-[acyl-carrier-protein] reductase (NADPH) (n-C16:1), EC 1.3.1.10
   NADPH + H+ + trans-3-cis-9-palmitoleoyl-[acyl-carrier protein] -> NADP + Hexadecenoyl-ACP  (cytosol)

311. enoyl-[acyl-carrier-protein] reductase (NADH) (n-C18:0), EC 1.3.1.9
   NADH + H+ + trans-octadec-2-enoyl-[acyl-carrier protein] -> NAD + Octadecanoyl-ACP  (cytosol)

312. enoyl-[acyl-carrier-protein] reductase (NADPH) (n-C18:0), EC 1.3.1.10
   NADPH + H+ + trans-octadec-2-enoyl-[acyl-carrier protein] -> NADP + Octadecanoyl-ACP  (cytosol)

313. enoyl-[acyl-carrier-protein] reductase (NADH) (n-C18:1), EC 1.3.1.9
   NADH + H+ + trans-3-cis-11-vacceoyl-[acyl-carrier protein] -> NAD + Octadecenoyl-ACP  (cytosol)

314. enoyl-[acyl-carrier-protein] reductase (NADPH) (n-C18:1), EC 1.3.1.10
   NADPH + H+ + trans-3-cis-11-vacceoyl-[acyl-carrier protein] -> NADP + Octadecenoyl-ACP  (cytosol)

315. 3-hydroxyacyl-CoA dehydratase (3-hydroxyoctadecanoyl-CoA), EC 4.2.1.17
   H2O + (2E)-Octadecenoyl-CoA -> (S)-3-Hydroxyoctadecanoyl-CoA  (cytosol)

316. fatty-acid-CoA ligase (decanoate transport via vectoral Co-A coupling), EC 6.2.1.3
   ATP + CoA + H+ + Decanoate -> PPi + AMP + Decanoyl-CoA  (cytosol)

317. fatty-acid-CoA ligase (hexanoate transport via vectoral Co-A coupling), EC 6.2.1.3
   ATP + CoA + H+ + Hexanoate -> PPi + AMP + Hexanoyl-CoA  (cytosol)

318. fatty-acid-CoA ligase (octanoate transport via vectoral Co-A coupling), EC 6.2.1.3
   ATP + CoA + H+ + octanoate -> PPi + AMP + Octanoyl-CoA  (cytosol)

319. Glycerophosphodiester phosphodiesterase (Glycerophosphoserine), EC 3.1.4.46
   H2O + Glycerophosphoserine -> L-Serine + Glycerol-3-phosphate  (cytosol)

320. Phosphatidylserine syntase (Ecoli), EC 2.7.8.8
   L-Serine + CDP-diacylglycerol -> CMP + phosphatidylserine (Ecoli)  (cytosol)

321. Phosphatidylserine decarboxylase (Ecoli), EC 4.1.1.65
   H+ + phosphatidylserine (Ecoli) -> CO2 + Phosphatidylethanolamine (Ecoli)  (cytosol)

322. L-Lactate dehydrogenase (ubiquinone), EC 1.1.2.3
   L-Lactate + Ubiquinone-8 -> Pyruvate + Ubiquinol-8  (cytosol)

323. L-Lactate dehydrogenase (menaquinone), EC 1.1.2.3
   L-Lactate + Menaquinone 8 -> Pyruvate + Menaquinol 8  (cytosol)

324. Lysophospholipase L1 (2-acylglycerophosphoethanolamine, n-C12:0) (periplasm), EC 3.1.1.5
   H2O + 1-Acyl-sn-glycero-3-phosphoethanolamine dodecanoyl -> H+ + Glycerophosphoethanolamine + ddca  (cytosol)

325. Lysophospholipase L1 (2-acylglycerophosphoethanolamine, n-C14:0) (periplasm), EC 3.1.1.5
   H2O + 1-Acyl-sn-glycero-3-phosphoethanolamine tetradecanoyl -> H+ + Glycerophosphoethanolamine + Myristic acid  (cytosol)

326. Lysophospholipase L1 (2-acylglycerophosphoethanolamine, n-C14:1) (periplasm), EC 3.1.1.5
   H2O + 1-Acyl-sn-glycero-3-phosphoethanolamine tetradec-7-enoyl -> H+ + Glycerophosphoethanolamine + tetradecenoate  (cytosol)

327. Lysophospholipase L1 (2-acylglycerophosphoethanolamine, n-C16:0) (periplasm), EC 3.1.1.5
   H2O + 1-Acyl-sn-glycero-3-phosphoethanolamine hexadecanoyl -> H+ + Palmitate + Glycerophosphoethanolamine  (cytosol)

328. Lysophospholipase L1 (2-acylglycerophosphoethanolamine, n-C16:1) (periplasm), EC 3.1.1.5
   H2O + 1-Acyl-sn-glycero-3-phosphoethanolamine hexadec-9-enoyl -> H+ + Glycerophosphoethanolamine + hexadecenoate  (cytosol)

329. Lysophospholipase L1 (2-acylglycerophosphoethanolamine, n-C18:0) (periplasm), EC 3.1.1.5
   H2O + H+ + L-2-Lysophosphatidylethanolamine -> Glycerophosphoethanolamine + ocdca  (cytosol)

330. Lysophospholipase L1 (2-acylglycerophosphoethanolamine, n-C18:1) (periplasm), EC 3.1.1.5
   H2O + L-2-Lysophosphatidylethanolamine -> H+ + Glycerophosphoethanolamine + octadecenoate  (cytosol)

331. Lysophospholipase L1 (2-acylglycerophosphoglycerol, n-C12:0) (periplasm), EC 3.1.1.5
   H2O + 1-Acyl-sn-glycero-3-phosphoglycerol dodecanoyl -> H+ + ddca + Glycerophosphoglycerol  (cytosol)

332. Glycerophosphodiester phosphodiesterase (Glycerophosphoglycerol), EC 3.1.4.46
   H2O + Glycerophosphoglycerol -> Glycerol-3-phosphate + Glycerol  (cytosol)

333. Lysophospholipase L1 (2-acylglycerophosphoglycerol, n-C14:0) (periplasm), EC 3.1.1.5
   H2O + 1-Acyl-sn-glycero-3-phosphoglycerol tetradecanoyl -> H+ + Glycerophosphoglycerol + Myristic acid  (cytosol)

334. Lysophospholipase L1 (2-acylglycerophosphoglycerol, n-C14:1) (periplasm), EC 3.1.1.5
   H2O + 1-Acyl-sn-glycero-3-phosphoglycerol tetradec-7-enoyl -> H+ + Glycerophosphoglycerol + tetradecenoate  (cytosol)

335. Lysophospholipase L1 (2-acylglycerophosphoglycerol, n-C16:0) (periplasm), EC 3.1.1.5
   H2O + 1-Acyl-sn-glycero-3-phosphoglycerol hexadecanoyl -> H+ + Palmitate + Glycerophosphoglycerol  (cytosol)

336. Lysophospholipase L1 (2-acylglycerophosphoglycerol, n-C16:1) (periplasm), EC 3.1.1.5
   H2O + 1-Acyl-sn-glycero-3-phosphoglycerol hexadec-9-enoyl -> H+ + Glycerophosphoglycerol + hexadecenoate  (cytosol)

337. Lysophospholipase L1 (2-acylglycerophosphoglycerol, n-C18:0) (periplasm), EC 3.1.1.5
   H2O + 1-Acyl-sn-glycero-3-phosphoglycerol octadecanoyl -> H+ + ocdca + Glycerophosphoglycerol  (cytosol)

338. Lysophospholipase L1 (2-acylglycerophosphoglycerol, n-C18:1) (periplasm), EC 3.1.1.5
   H2O + 1-Acyl-sn-glycero-3-phosphoglycerol octadec-11-enoyl -> H+ + Glycerophosphoglycerol + octadecenoate  (cytosol)

339. Lysophospholipase L2 (2-acylglycerophosphotidate, n-C12:0), EC 3.1.1.5
   H2O + 2-dodecanoyl-sn-glycerol 3-phosphate -> H+ + Glycerol-3-phosphate + ddca  (cytosol)

340. Lysophospholipase L2 (2-acylglycerophosphotidate, n-C14:0), EC 3.1.1.5
   H2O + 2-tetradecanoyl-sn-glycerol 3-phosphate -> H+ + Glycerol-3-phosphate + Myristic acid  (cytosol)

341. Lysophospholipase L2 (2-acylglycerophosphotidate, n-C14:1), EC 3.1.1.5
   H2O + 2-tetradec-7-enoyl-sn-glycerol 3-phosphate -> H+ + Glycerol-3-phosphate + tetradecenoate  (cytosol)

342. Lysophospholipase L2 (2-acylglycerophosphotidate, n-C16:0), EC 3.1.1.5
   H2O + 2-hexadecanoyl-sn-glycerol 3-phosphate -> H+ + Glycerol-3-phosphate + Palmitate  (cytosol)

343. Lysophospholipase L2 (2-acylglycerophosphotidate, n-C16:1), EC 3.1.1.5
   H2O + 2-hexadec-9-enoyl-sn-glycerol 3-phosphate -> H+ + Glycerol-3-phosphate + hexadecenoate  (cytosol)

344. Lysophospholipase L2 (2-acylglycerophosphotidate, n-C18:0), EC 3.1.1.5
   H2O + 2-octadecanoyl-sn-glycerol 3-phosphate -> H+ + Glycerol-3-phosphate + ocdca  (cytosol)

345. Lysophospholipase L2 (2-acylglycerophosphotidate, n-C18:1), EC 3.1.1.5
   H2O + 2-octadec-11-enoyl-sn-glycerol 3-phosphate -> H+ + Glycerol-3-phosphate + octadecenoate  (cytosol)

346. Lysophospholipase L2 (2-acylglycerophosphoethanolamine, n-C12:0), EC 3.1.1.5
   H2O + 2-Acyl-sn-glycero-3-phosphoethanolamine dodecanoyl -> H+ + Glycerophosphoethanolamine + ddca  (cytosol)

347. Lysophospholipase L2 (2-acylglycerophosphoethanolamine, n-C14:0), EC 3.1.1.5
   H2O + 2-Acyl-sn-glycero-3-phosphoethanolamine tetradecanoyl -> H+ + Glycerophosphoethanolamine + Myristic acid  (cytosol)

348. Lysophospholipase L2 (2-acylglycerophosphoethanolamine, n-C14:1), EC 3.1.1.5
   H2O + 2-Acyl-sn-glycero-3-phosphoethanolamine tetradec-7-enoyl -> H+ + Glycerophosphoethanolamine + tetradecenoate  (cytosol)

349. Lysophospholipase L2 (2-acylglycerophosphoethanolamine, n-C16:0), EC 3.1.1.5
   H2O + 2-Acyl-sn-glycero-3-phosphoethanolamine (n-C16:0) -> H+ + Palmitate + Glycerophosphoethanolamine  (cytosol)

350. Lysophospholipase L2 (2-acylglycerophosphoethanolamine, n-C16:1), EC 3.1.1.5
   H2O + 2-Acyl-sn-glycero-3-phosphoethanolamine hexadec-9-enoyl -> H+ + Glycerophosphoethanolamine + hexadecenoate  (cytosol)

351. Lysophospholipase L2 (2-acylglycerophosphoethanolamine, n-C18:0), EC 3.1.1.5
   H2O + 2-Acyl-sn-glycero-3-phosphoethanolamine (n-C18:0) -> H+ + Glycerophosphoethanolamine + ocdca  (cytosol)

352. Lysophospholipase L2 (2-acylglycerophosphoethanolamine, n-C18:1), EC 3.1.1.5
   H2O + 2-Acyl-sn-glycero-3-phosphoethanolamine octadec-11-enoyl -> H+ + Glycerophosphoethanolamine + octadecenoate  (cytosol)

353. Lysophospholipase L2 (2-acylglycerophosphoglycerol, n-C12:0), EC 3.1.1.5
   H2O + 2-Acyl-sn-glycero-3-phosphoglycerol dodecanoyl -> H+ + ddca + Glycerophosphoglycerol  (cytosol)

354. Lysophospholipase L2 (2-acylglycerophosphoglycerol, n-C14:0), EC 3.1.1.5
   H2O + 2-Acyl-sn-glycero-3-phosphoglycerol tetradecanoyl -> H+ + Glycerophosphoglycerol + Myristic acid  (cytosol)

355. Lysophospholipase L2 (2-acylglycerophosphoglycerol, n-C14:1), EC 3.1.1.5
   H2O + 2-Acyl-sn-glycero-3-phosphoglycerol tetradec-7-enoyl -> H+ + Glycerophosphoglycerol + tetradecenoate  (cytosol)

356. Lysophospholipase L2 (2-acylglycerophosphoglycerol, n-C16:0), EC 3.1.1.5
   H2O + 2-Acyl-sn-glycero-3-phosphoglycerol hexadecanoyl -> H+ + Palmitate + Glycerophosphoglycerol  (cytosol)

357. Lysophospholipase L2 (2-acylglycerophosphoglycerol, n-C16:1), EC 3.1.1.5
   H2O + 2-Acyl-sn-glycero-3-phosphoglycerol hexadec-9-enoyl -> H+ + Glycerophosphoglycerol + hexadecenoate  (cytosol)

358. Lysophospholipase L2 (2-acylglycerophosphoglycerol, n-C18:0), EC 3.1.1.5
   H2O + 2-Acyl-sn-glycero-3-phosphoglycerol octadecanoyl -> H+ + ocdca + Glycerophosphoglycerol  (cytosol)

359. Lysophospholipase L2 (2-acylglycerophosphoglycerol, n-C18:1), EC 3.1.1.5
   H2O + 2-Acyl-sn-glycero-3-phosphoglycerol octadec-11-enoyl -> H+ + Glycerophosphoglycerol + octadecenoate  (cytosol)

360. murein L,D-carboxypeptidase (murein5px4p) (periplasm), EC 3.4.17.13
   H2O + two disacharide linked murein units, pentapeptide crosslinked tetrapeptide (A2pm->D-ala) (middle of chain) <-> Ala-Ala + two disacharide linked murein units, tripeptide crosslinked tetrapeptide (A2pm->D-ala) (middle of chain)  (cytosol)

361. murein L,D-carboxypeptidase (murein5p5p) (periplasm), EC 3.4.17.13
   H2O + two linked disacharide pentapeptide murein units (uncrosslinked, middle of chain) <-> Ala-Ala + two linked disacharide pentapeptide and tripeptide murein units (uncrosslinked, middle of chain)  (cytosol)

362. 5'-nucleotidase (dIMP), EC 3.1.3.5
   H2O + dIMP -> Phosphate + H+ + Deoxyinosine  (cytosol)

363. Nucleoside triphosphate tripolyhydrolase, EC 3.1.5.1
   H2O + GTP -> H+ + Guanosine + Triphosphate  (cytosol)

364. UDP-N-acetyl-D-glucosamine pyrophosphohydrolase (periplasm), EC 3.6.1.45
   H2O + UDP-N-acetylglucosamine -> UMP + N-Acetyl-D-glucosamine1-phosphate  (cytosol)

365. UDPgalactose pyrophosphohydrolase, EC 3.6.1.45
   H2O + UDP-galactose -> UMP + D-Galactose 1-phosphate  (cytosol)

366. UDP-D-glucuronate pyrophosphohydrolase (periplasm), EC 3.6.1.45
   H2O + UDPglucuronate -> UMP + D-Glucuronate 1-phosphate  (cytosol)

367. 1,4-alpha-glucan branching enzyme, EC 2.4.1.18
   Amylose <-> Glycogen  (cytosol)

368. cpd00155 phosphorylase, EC 2.4.1.1
   Phosphate + H+ + Glycogen <-> Glucose-1-phosphate + glycogen(n-1)  (cytosol)

369. glycogen phosphorylase, EC 2.4.1.1
   Phosphate + H+ + branching glycogen <-> Glucose-1-phosphate + glycogen(n-1)branch  (cytosol)

370. glycogen synthase (ADPGlc), EC 2.4.1.21
   ADPglucose + glycogen(n-1) <-> ADP + Glycogen  (cytosol)

371. 1,4-alpha-glucan branching enzyme (glycogen -> bglycogen), EC 2.4.1.18
   Glycogen <-> branching glycogen  (cytosol)

372. glycogen synthase (UDPGlc), EC 2.4.1.11
   UDP-glucose + glycogen(n-1) <-> UDP + Glycogen  (cytosol)

373. glutamate-5-semialdehyde dehydrogenase, EC 1.2.1.41
   NADH + L-Glutamyl 5-phosphate <-> NAD + Phosphate + L-Glutamate5-semialdehyde  (cytosol)

374. fatty-acid--CoA ligase (n-C26:0), peroxisomal, EC 6.2.1.3
   ATP + CoA + H+ + hexacosanoate -> PPi + AMP + Hexacosanoyl-CoA  (cytosol)

375. fatty-acid--CoA ligase (n-C24:0), peroxisomal, EC 6.2.1.3
   ATP + CoA + H+ + tetracosanoate -> PPi + AMP + Lignoceroyl-CoA  (cytosol)

376. fatty-acid--CoA ligase (octadecynoate), EC 6.2.1.3
   ATP + CoA + H+ + octadecynoate -> PPi + AMP + Octadecynoyl-CoA  (cytosol)

377. 3-hydroxyacyl-CoA dehydratase (3-hydroxyhexacosyl-CoA), peroxisomal, EC 4.2.1.17
   H2O + trans-Hexacos-2-enoyl-CoA <-> (S)-3-Hydroxyhexacosyl-CoA  (cytosol)

378. biotin synthase, EC 2.8.1.6
   S + Dethiobiotin -> 2 H+ + BIOT  (cytosol)

379. 4-amino-5-hydroxymethyl-2-methylpyrimidine synthetase
   AIR -> Phosphate + Glycolaldehyde + Toxopyrimidine  (cytosol)

380. cytosine 5-methyltransferase, EC 2.1.1.37
   S-Adenosyl-L-methionine + Cytosine -> S-Adenosyl-homocysteine + H+ + 5-Methylcytosine  (cytosol)

381. alpha-amylase, EC 3.2.1.1
   Starch <-> Dextrin  (cytosol)

382. alpha-N-arabinofuranosidase, EC 3.2.1.55
   2 H2O + Arabinan <-> 3 L-Arabinose  (cytosol)

383. xylan 1,4-beta-xylosidase, EC 3.2.1.37
   H2O + 1,4-beta-D-Xylan <-> Xylose  (cytosol)

384. fatty-acid--CoA ligase (Iso-C16:1), EC 6.2.1.3
   ATP + CoA + Fatty acid (Iso-C16:1) -> PPi + AMP + Iso-C16:1 CoA  (cytosol)

385. fatty-acid--CoA ligase (anteiso-C17:1), EC 6.2.1.3
   ATP + CoA + Fatty acid (Anteiso-C17:1) -> PPi + AMP + Anteiso-C17:1 CoA  (cytosol)

386. fatty-acid--CoA ligase (Iso-C17:1), EC 6.2.1.3
   ATP + CoA + Fatty acid (Iso-C17:1) -> PPi + AMP + Iso-C17:1 CoA  (cytosol)

387. dCMP deaminase (CMP), EC 3.5.4.12
   H2O + CMP + H+ -> NH3 + UMP  (cytosol)

388. NAD kinase (GTP), EC 2.7.1.23
   NAD + GTP -> NADP + GDP  (cytosol)

389. NAD kinase (dGTP), EC 2.7.1.23
   NAD + dGTP -> NADP + dGDP  (cytosol)

390. NAD kinase (dTTP), EC 2.7.1.23
   NAD + TTP -> NADP + dTDP  (cytosol)

391. cob(I)alamin adenosyltransferase, EC 2.5.1.17
   H2O + ATP + Cbl <-> Phosphate + PPi + Calomide  (cytosol)

392. CDP-glycerol:poly(glycerophosphate) glycerophosphotransferase, EC 2.7.8.12
   45 CDPglycerol + N-Acetyl-beta-D-mannosaminyl-1,4-N-acetyl-D- glucosaminyldiphosphoundecaprenol -> 45 CMP + Prenol-45n teichoic acid  (cytosol)

393. Poly(glycerol-phosphate) alpha-glucosyltransferase, EC 2.4.1.52
   45 UDP-glucose + Prenol-45n teichoic acid -> 45 UDP + Prenol-45n teichoic acid-glucose substituted  (cytosol)

394. isoheptadecanoyl-phosphatidylserine decarboxylase, EC 4.1.1.65
   CO2 + Diisoheptadecanoylphosphatidylethanolamine -> 2 H+ + Diisoheptadecanoylphosphatidylserine  (cytosol)

395. anteisoheptadecanoyl-phosphatidylserine decarboxylase, EC 4.1.1.65
   CO2 + Dianteisoheptadecanoylphosphatidylethanolamine -> 2 H+ + Dianteisoheptadecanoylphosphatidylserine  (cytosol)

396. isotetradecanoyl-phosphatidylserine decarboxylase, EC 4.1.1.65
   CO2 + Diisotetradecanoylphosphatidylethanolamine -> 2 H+ + Diisotetradecanoylphosphatidylserine  (cytosol)

397. isopentadecanoyl-phosphatidylserine decarboxylase, EC 4.1.1.65
   CO2 + Diisopentadecanoylphosphatidylethanolamine -> 2 H+ + Diisopentadecanoylphosphatidylserine  (cytosol)

398. anteisopentadecanoyl-phosphatidylserine decarboxylase, EC 4.1.1.65
   CO2 + Dianteisopentadecanoylphosphatidylethanolamine -> 2 H+ + Dianteisopentadecanoylphosphatidylserine  (cytosol)

399. isohexadecanoyl-phosphatidylserine decarboxylase, EC 4.1.1.65
   CO2 + Diisohexadecanoylphosphatidylethanolamine -> 2 H+ + Diisohexadecanoylphosphatidylserine  (cytosol)

400. isoheptadecanoyl-Diacylglycerol kinase, EC 2.7.1.107
   ATP + 1,2-Diisoheptadecanoyl-sn-glycerol -> ADP + 1,2-diisoheptadecanoyl-sn-glycerol 3-phosphate  (cytosol)

401. anteisoheptadecanoyl-Diacylglycerol kinase, EC 2.7.1.107
   ATP + 1,2-Dianteisoheptadecanoyl-sn-glycerol -> ADP + 1,2-dianteisoheptadecanoyl-sn-glycerol 3-phosphate  (cytosol)

402. isotetradecanoyl-Diacylglycerol kinase, EC 2.7.1.107
   ATP + 1,2-Diisotetradecanoyl-sn-glycerol -> ADP + 1,2-diisotetradecanoyl-sn-glycerol 3-phosphate  (cytosol)

403. isopentadecanoyl-Diacylglycerol kinase, EC 2.7.1.107
   ATP + 1,2-Diisopentadecanoyl-sn-glycerol -> ADP + 1,2-diisopentadecanoyl-sn-glycerol 3-phosphate  (cytosol)

404. anteisopentadecanoyl-Diacylglycerol kinase, EC 2.7.1.107
   ATP + 1,2-Dianteisopentadecanoyl-sn-glycerol -> ADP + 1,2-dianteisopentadecanoyl-sn-glycerol 3-phosphate  (cytosol)

405. isohexadecanoyl-Diacylglycerol kinase, EC 2.7.1.107
   ATP + 1,2-Diisohexadecanoyl-sn-glycerol -> ADP + 1,2-diisohexadecanoyl-sn-glycerol 3-phosphate  (cytosol)

406. palmitoyl-lipoteichoic acid synthesis (n=24), linked, unsubstituted, EC 2.7.8.12
   24 CDPglycerol + Diglucosyl-1,2 dipalmitoylglycerol -> 24 CMP + Palmitoyllipoteichoic acid (n=24), linked, unsubstituted  (cytosol)

407. palmitoyl-lipoteichoic acid synthesis (n=24), linked, glucose substituted, EC 2.4.1.52
   24 UDP-glucose + Palmitoyllipoteichoic acid (n=24), linked, unsubstituted -> 24 UDP + Palmitoyllipoteichoic acid (n=24), linked, glucose substituted  (cytosol)

408. myristoyl-lipoteichoic acid synthesis (n=24), linked, unsubstituted, EC 2.7.8.12
   24 CDPglycerol + Diglucosyl-1,2 dimyristoylglycerol -> 24 CMP + Myristoyllipoteichoic acid (n=24), linked, unsubstituted  (cytosol)

409. myristoyl-lipoteichoic acid synthesis (n=24), linked, glucose substituted, EC 2.4.1.52
   24 UDP-glucose + Myristoyllipoteichoic acid (n=24), linked, unsubstituted -> 24 UDP + Myristoyllipoteichoic acid (n=24), linked, glucose substituted  (cytosol)

410. stearoyl-lipoteichoic acid synthesis (n=24), linked, unsubstituted, EC 2.7.8.12
   24 CDPglycerol + Diglucosyl-1,2 distearoylglycerol -> 24 CMP + Stearoyllipoteichoic acid (n=24), linked, unsubstituted  (cytosol)

411. stearoyl-lipoteichoic acid synthesis (n=24), linked, glucose substituted, EC 2.4.1.52
   24 UDP-glucose + Stearoyllipoteichoic acid (n=24), linked, unsubstituted -> 24 UDP + Stearoyllipoteichoic acid (n=24), linked, glucose substituted  (cytosol)

412. isoheptadecanoyl-lipoteichoic acid synthesis (n=24), linked, unsubstituted, EC 2.7.8.12
   24 CDPglycerol + Diglucosyl-1,2 diisoheptadecanoylglycerol -> 24 CMP + Isoheptadecanoyllipoteichoic acid (n=24), linked, unsubstituted  (cytosol)

413. isoheptadecanoyl-lipoteichoic acid synthesis (n=24), linked, glucose substituted, EC 2.4.1.52
   24 UDP-glucose + Isoheptadecanoyllipoteichoic acid (n=24), linked, unsubstituted -> 24 UDP + Isoheptadecanoyllipoteichoic acid (n=24), linked, glucose substituted  (cytosol)

414. anteisoheptadecanoyl-lipoteichoic acid synthesis (n=24), linked, unsubstituted, EC 2.7.8.12
   24 CDPglycerol + Diglucosyl-1,2 dianteisoheptadecanoylglycerol -> 24 CMP + Anteisoheptadecanoyllipoteichoic acid (n=24), linked, unsubstituted  (cytosol)

415. anteisoheptadecanoyl-lipoteichoic acid synthesis (n=24), linked, glucose substituted, EC 2.4.1.52
   24 UDP-glucose + Anteisoheptadecanoyllipoteichoic acid (n=24), linked, unsubstituted -> 24 UDP + Anteisoheptadecanoyllipoteichoic acid (n=24), linked, glucose substituted  (cytosol)

416. isotetradecanoyl-lipoteichoic acid synthesis (n=24), linked, unsubstituted, EC 2.7.8.12
   24 CDPglycerol + Diglucosyl-1,2 diisotetradecanoylglycerol -> 24 CMP + Isotetradecanoyllipoteichoic acid (n=24), linked, unsubstituted  (cytosol)

417. isotetradecanoyl-lipoteichoic acid synthesis (n=24), linked, glucose substituted, EC 2.4.1.52
   24 UDP-glucose + Isotetradecanoyllipoteichoic acid (n=24), linked, unsubstituted -> 24 UDP + Isotetradecanoyllipoteichoic acid (n=24), linked, glucose substituted  (cytosol)

418. isopentadecanoyl-lipoteichoic acid synthesis (n=24), linked, unsubstituted, EC 2.7.8.12
   24 CDPglycerol + Diglucosyl-1,2 diisopentadecanoylglycerol -> 24 CMP + Isopentadecanoyllipoteichoic acid (n=24), linked, unsubstituted  (cytosol)

419. isopentadecanoyl-lipoteichoic acid synthesis (n=24), linked, glucose substituted, EC 2.4.1.52
   24 UDP-glucose + Isopentadecanoyllipoteichoic acid (n=24), linked, unsubstituted -> 24 UDP + Isopentadecanoyllipoteichoic acid (n=24), linked, glucose substituted  (cytosol)

420. anteisopentadecanoyl-lipoteichoic acid synthesis (n=24), linked, unsubstituted, EC 2.7.8.12
   24 CDPglycerol + Diglucosyl-1,2 dianteisopentadecanoylglycerol -> 24 CMP + Anteisopentadecanoyllipoteichoic acid (n=24), linked, unsubstituted  (cytosol)

421. anteisopentadecanoyl-lipoteichoic acid synthesis (n=24), linked, glucose substituted, EC 2.4.1.52
   24 UDP-glucose + Anteisopentadecanoyllipoteichoic acid (n=24), linked, unsubstituted -> 24 UDP + Anteisopentadecanoyllipoteichoic acid (n=24), linked, glucose substituted  (cytosol)

422. isohexadecanoyl-lipoteichoic acid synthesis (n=24), linked, unsubstituted, EC 2.7.8.12
   24 CDPglycerol + Diglucosyl-1,2 diisohexadecanoylglycerol -> 24 CMP + Isohexadecanoyllipoteichoic acid (n=24), linked, unsubstituted  (cytosol)

423. isohexadecanoyl-lipoteichoic acid synthesis (n=24), linked, glucose substituted, EC 2.4.1.52
   24 UDP-glucose + Isohexadecanoyllipoteichoic acid (n=24), linked, unsubstituted -> 24 UDP + Isohexadecanoyllipoteichoic acid (n=24), linked, glucose substituted  (cytosol)

424. fatty-acid--CoA ligase (Iso-C14:0), EC 6.2.1.3
   ATP + CoA + H+ + fa1 -> PPi + AMP + Iso-C14:0 CoA  (cytosol)

425. fatty-acid--CoA ligase (anteiso-C15:0), EC 6.2.1.3
   ATP + CoA + H+ + fa4 -> PPi + AMP + Anteiso-C15:0 CoA  (cytosol)

426. fatty-acid--CoA ligase (Iso-C15:0), EC 6.2.1.3
   ATP + CoA + H+ + fa3 -> PPi + AMP + Iso-C15:0 CoA  (cytosol)

427. fatty-acid--CoA ligase (Iso-C16:0), EC 6.2.1.3
   ATP + CoA + H+ + fa6 -> PPi + AMP + Iso-C16:0 CoA  (cytosol)

428. fatty-acid--CoA ligase (anteiso-C17:0), EC 6.2.1.3
   ATP + CoA + H+ + fa12 -> PPi + AMP + Anteiso-C17:0 CoA  (cytosol)

429. fatty-acid--CoA ligase (Iso-C17:0), EC 6.2.1.3
   ATP + CoA + H+ + fa11 -> PPi + AMP + Iso-C17:0 CoA  (cytosol)

430. rxn11511, EC 3.5.-.-
   H2O + Fructoselysine 6-phosphate <-> L-Lysine + D-glucose-6-phosphate  (cytosol)

431. Lysyl-tRNA synthetase, EC 6.1.1.6
   ATP + L-Lysine + H+ + tRNA(Lys) -> PPi + AMP + L-Lysine-tRNA (Lys)  (cytosol)

432. S-Adenosyl-L-methionine:tRNA (guanine-N1-)-methyltransferase, EC 2.1.1.31
   S-Adenosyl-L-methionine + tRNA guanine -> S-Adenosyl-homocysteine + H+ + tRNA containing N1-methylguanine  (cytosol)

433. S-Adenosyl-L-methionine:tRNA (guanine-N7-)-methyltransferase, EC 2.1.1.33
   S-Adenosyl-L-methionine + tRNA guanine -> S-Adenosyl-homocysteine + tRNA containing N7-methylguanine  (cytosol)

434. rxn11599, EC 3.5.2.6
   H2O + Penicillin G -> H+ + Benzylpenicilloic acid  (cytosol)

435. ferrochelatase
   Fe2+ + Protoporphyrin <-> Heme + 2 H+  (cytosol)

436. adenine phosphoribosyltransferase, EC 2.4.2.7
   PPi + AICAR <-> PRPP + C04051  (cytosol)

437. 3-Hydroxybutyryl-CoA-hydratase
   H2O + Crotonyl-CoA <-> 3-Hydroxybutyryl-CoA  (cytosol)

438. 3-Hydroxybutyryl-CoA-reductase
   NAD + 3-Hydroxybutyryl-CoA <-> NADH + H+ + Acetoacetyl-CoA  (cytosol)

439. ferredoxin-NADP reductase, EC 1.18.1.2
   NADP + H+ + ferrodoxin (reduced form 4:2) <-> NADPH + ferrodoxin (oxidized form 4:2)  (cytosol)

440. L-Lactate dehydrogenase (menaquinone-7), EC 1.1.2.3
   L-Lactate + Menaquinone 7 -> Pyruvate + mql7  (cytosol)

441. L-Lactate dehydrogenase (methylmenaquinone-7), EC 1.1.2.3
   L-Lactate + methylmenaquinone 7 -> Pyruvate + methymenaquinol 7  (cytosol)

442. proline oxidase, EC 1.5.1.2
   L-Proline + Ubiquinone-8 -> H+ + 1-Pyrroline-5-carboxylate + Ubiquinol-8  (cytosol)

443. Peptidoglycan subunit synthesis
   2 Undecaprenyl-diphospho-N-acetylmuramoyl--N-acetylglucosamine-L-ala-D-glu-meso-2-6-diaminopimeloyl-D-ala-D-ala -> 2 H+ + 2 Bactoprenyl diphosphate + two linked disacharide pentapeptide murein units (uncrosslinked, middle of chain)  (cytosol)

444. ATP:N-acetyl-D-hexosamine 1-phosphotransferase, EC 2.7.1.162
   ATP + N-Acetyl-D-hexosamine <-> ADP + N-Acetyl-alpha-D-hexosamine 1-phosphate  (cytosol)

445. [enzyme]-S-sulfanylcysteine:tRNA-uridine sulfurtransferase(ATP-hydrolysing), EC 2.8.1.4
   ATP + tRNA uridine + C15812 <-> PPi + AMP + C15811 + tRNA containing s2U  (cytosol)

446. ATP:[protein]-L-tyrosine O-phosphotransferase (receptor-type), EC 2.7.10.1, 2.7.10.2, 2.7.12.1, 2.7.12.2
   ATP + Protein tyrosine -> ADP + Protein tyrosine phosphate  (cytosol)

447. Protein-tyrosine-phosphate phosphohydrolase, EC 3.1.3.48
   H2O + Protein tyrosine phosphate -> Phosphate + H+ + Protein tyrosine  (cytosol)

448. Alditol:NAD+ 1-oxidoreductase, EC 1.1.1.21
   NADH + H+ + Aldose -> NAD + Alditol  (cytosol)

449. Alditol:NADP+ 1-oxidoreductase, EC 1.1.1.21
   NADP + Alditol <-> NADPH + H+ + Aldose  (cytosol)